Polypeptide chain elongation in Spiroplasma litorale

Class: Protein biosynthesis. Proteins placed by automatic annotation (unreviewed entries).

Other members. Genes: efp (SLITO_v1c07620, A0A0K1W239)
